Acylcarnitine Trideca-4,6,8-trienoylcarnitine (SMP0124134, PW125590)

Organism: Homo sapiens
Category: Metabolic

Description
Trideca-4,6,8-trienoylcarnitine is an acylcarnitine. The general role of acylcarnitines is to transport acyl-groups, organic acids and fatty acids, from the cytoplasm into the mitochondria so that they can be broken down to produce energy. As part of this process, trideca-4,6,8-trienoic acid is first transported into the cell via the long-chain fatty acid transport protein 1 (FATP1). Once inside the cell it undergoes a reaction to form an acyl-CoA derivative called trideca-4,6,8-trienoyl-CoA. This reaction is facilitated by the long-chain fatty-acid CoA ligase 1 protein, which adds a CoA moiety to appropriate acyl groups. Many acyl-CoA groups will then further react with other zwitterionic compounds such as carnitine (to form acylcarnitines) and amino acids (to form acyl amides). The carnitine needed to form acylcarnitines inside the cell is transported into the cell by the organic cation/carnitine transporter 2. In forming an acylcarnitine derivative, trideca-4,6,8-trienoyl-CoA reacts with L-carnitine to form trideca-4,6,8-trienoylcarnitine. This reaction is catalyzed by carnitine O-palmitoyltransferase. This enzyme resides in the mitochondrial outer membrane. While this reaction takes place, the trideca-4,6,8-trienoylcarnitine is moved into the mitochondrial intermembrane space. Following the reaction, the newly synthesized acylcarnitine is transported into the mitochondrial matrix by a mitochondrial carnitine/acylcarnitine carrier protein found in the mitochondrial inner membrane. Once in the matrix, trideca-4,6,8-trienoylcarnitine can react with the carnitine O-palmitoyltransferase 2 enzyme found in the mitochondrial inner membrane to once again form trideca-4,6,8-trienoyl-CoA and L-carnitine. Trideca-4,6,8-trienoyl-CoA then enters into the mitochondrial beta-oxidation pathway to form aceytl-CoA. Acetyl-CoA can go on to enter the TCA cycle, or it can react with L-carnitine to form L-acetylcarnitine in a reaction catalyzed by Carnitine O-acetyltransferase. This reaction can occur in both directions, and L-acetylcarnitine and CoA can react to form acetyl-CoA and L-carnitine in certain circumstances. Finally, acetyl-CoA in the cytosol can be catalyzed by acetyl-CoA carboxylase 1 to form malonyl-CoA, which inhibits the action of carnitine O-palmitoyltransferase 1, thereby preventing trideca-4,6,8-trienoylcarnitine from forming and thereby preventing it from being transported into the mitochondria.

Reactions among these elements
1. Malonyl-CoA => Acetyl-CoA + Carbon dioxide; catalyst: Malonyl-CoA decarboxylase, mitochondrial (MLYCD)
2. Acetyl-CoA + L-Carnitine <=> L-Acetylcarnitine + Coenzyme A; catalyst: Carnitine O-acetyltransferase (CRAT)
3. L-Acetylcarnitine + L-Carnitine => Acetyl-CoA + Coenzyme A; catalyst: Carnitine O-acetyltransferase (CRAT)
4. Acetyl-CoA => Malonyl-CoA; catalyst: Acetyl-CoA carboxylase 1 (ACACA)

Proteins
Carnitine O-palmitoyltransferase 1, liver isoform (CPT1A, P50416); Long-chain fatty acid transport protein 1 (SLC27A1, Q6PCB7); Mitochondrial carnitine/acylcarnitine carrier protein (SLC25A20, O43772); Long-chain-fatty-acid--CoA ligase 1 (ACSL1, P33121); Acetyl-CoA carboxylase 1 (ACACA, Q13085); Malonyl-CoA decarboxylase, mitochondrial (MLYCD, O95822); Carnitine O-palmitoyltransferase 2, mitochondrial (CPT2, P23786); Carnitine O-acetyltransferase (CRAT, P43155); Transporter

Genes in the diagram
SLC22A5

Compounds and other labels in the diagram
Acetyl-CoA; Adenosine monophosphate; Adenosine triphosphate; Biotin; Carbon dioxide; Coenzyme A; Fatty Acids; L-Acetylcarnitine; L-Carnitine; Magnesium; Malonyl-CoA; Manganese; Pyrophosphate

References
PMID 1607358, PMID 8584017, PMID 14702039, PMID 12189492, PMID 7892212